Isopentenyl diphosphate biosynthesis via DXP pathway in Amborella trichopoda

Class: Isoprenoid biosynthesis. Proteins placed by automatic annotation (unreviewed entries).

Sub-pathway: isopentenyl diphosphate from 1-deoxy-D-xylulose 5-phosphate
Step 1 of 6: 1-deoxy-D-xylulose-5-phosphate reductoisomerase (EC 1.1.1.267). Genes: AMTR_s00058p00194850 (W1P9W0)
  2-C-methyl-D-erythritol 4-phosphate + NADP(+) = 1-deoxy-D-xylulose 5-phosphate + NADPH + H(+) [RHEA:13717]
Step 4 of 6: 2-C-methyl-D-erythritol 2,4-cyclodiphosphate synthase (EC 4.6.1.12). Genes: AMTR_s00001p00248450 (W1NLP2)
  4-CDP-2-C-methyl-D-erythritol 2-phosphate = 2-C-methyl-D-erythritol 2,4-cyclic diphosphate + CMP [RHEA:23864]

Not placed at a step:
Other members. Genes: AMTR_s00099p00152040 (W1NS08)
